External stimuli response > virus > virus infection > susceptibility factor (EXA1)
Fragaria vesca, MapMan bin assignment (PLAZA 5.0)

Identifier: 26.11.3.1
Parent bin: External stimuli response > virus > virus infection

Genes assigned to this bin (1):
- FvH4_2g39920
